Tetrahydrofolylpolyglutamate biosynthesis in Amblyomma cajennense

Class: Cofactor biosynthesis. Proteins placed by automatic annotation (unreviewed entries).

Member: tetrahydrofolate synthase (EC 6.3.2.17). Genes: A0A023FK12
  (6S)-5,6,7,8-tetrahydrofolyl-(gamma-L-Glu)(n) + L-glutamate + ATP = (6S)-5,6,7,8-tetrahydrofolyl-(gamma-L-Glu)(n+1) + ADP + phosphate + H(+) [RHEA:10580]
